Organism: Phyllostachys edulis
Source: MapMan bin assignment (PLAZA 5.0)

Polypeptide (4):
PH02Gene12945, PH02Gene46634, PH02Gene10437, PH02Gene44714

MapMan bin: Phytohormone action > signalling peptides > CRP (cysteine-rich-peptide) category > EC1-peptide activity
Identifier: 11.10.2.5
Parent bin: Phytohormone action > signalling peptides > CRP (cysteine-rich-peptide) category
Child terms with annotated genes: Phytohormone action > signalling peptides > CRP (cysteine-rich-peptide) category > EC1-peptide activity > EC1-precursor polypeptide (4)
